One subsystem of EMBL GEMs Tardiphaga robiniae Vaf 07, a genome-scale metabolic model of Tardiphaga robiniae Vaf 07: 8 reactions and 2 genes.
The model file names no subsystems; reactions are grouped by the subsystem or pathway that their identifiers have in BiGG, VMH, KEGG or MetaCyc, so a group may be only a fragment of its pathway.

reaction | equation | compartment | EC | gene rule | PMID
FMN dependent monooxygenase  ethanesulfonate | O2 + Ethanesulfonate + Flavin mononucleotide reduced => Acetaldehyde + FMN + H+ + H2O + Sulfite | cytosol | - | WP_068730429.1 | -
Sulfite reductase  NADPH2 | 4 H+ + 3 Nicotinamide adenine dinucleotide phosphate - reduced + Sulfite => 3 H2O + Hydrogen sulfide + 3 Nicotinamide adenine dinucleotide phosphate | cytosol | 1.8.1.2 | WP_068731686.1 | -
FmnRD dependent monooxygenase  methanesulfonate | Methanesulfonate + O2 + Flavin mononucleotide reduced => Formaldehyde + FMN + H+ + H2O + Sulfite | cytosol | - | WP_068730429.1 | -
FMN dependent monooxygenase  butanesulfonate | O2 + Butanesulfonate + Flavin mononucleotide reduced => Butanal + FMN + H+ + H2O + Sulfite | cytosol | - | WP_068730429.1 | -
FMN dependent monooxygenase  hexanesulfonate | O2 + Flavin mononucleotide reduced + Hexanesulfonate => FMN + H+ + H2O + Sulfite + Hexanal | cytosol | - | WP_068730429.1 | -
FMN dependent monooxygenase  taurine | O2 + Taurine + Flavin mononucleotide reduced => FMN + H+ + H2O + Sulfite + Aminoacetaldehyde | cytosol | - | WP_068730429.1 | -
FMN dependent monooxygenase  sulfoacetate | O2 + Flavin mononucleotide reduced + Sulfoacetate => FMN + Glyoxylate + H+ + H2O + Sulfite | cytosol | - | WP_068730429.1 | -
FMN dependent monooxygenase  isethionate | O2 + Flavin mononucleotide reduced + Isethionate => FMN + Glycolaldehyde + H+ + H2O + Sulfite | cytosol | - | WP_068730429.1 | -

Subsystem: Phosphate and sulfur